Fumarase Deficiency (SMP0120611, PW121867)

Organism: Mus musculus
Category: Metabolite Pathway / Disease

Reactions
1. Transport: Pyruvic acid [Cytosol] => Pyruvic acid [Mitochondrial Matrix]; transporter: Mitochondrial pyruvate carrier 1 (Mpc1)
2. Pyruvic acid + Coenzyme A + NAD => Acetyl-CoA + Carbon dioxide + NADH; catalyst: Pyruvate dehydrogenase complex (Gsr, Bckdhb, Pdhx); EC 1.2.4.1; in Mitochondrial Matrix
3. Pyruvic acid + Adenosine triphosphate + Hydrogen carbonate => Oxalacetic acid + Phosphate + Adenosine diphosphate; catalyst: Pyruvate carboxylase, mitochondrial (Cad); EC 6.4.1.1; in Mitochondrial Matrix
4. Acetyl-CoA + Water + Oxalacetic acid => Coenzyme A + Citric acid; catalyst: Citrate synthase, mitochondrial (Cs); EC 2.3.3.1; in Mitochondrial Matrix
5. Citric acid <=> Water + cis-Aconitic acid; catalyst: Iron-responsive element-binding protein 2 (Ireb2); EC 4.2.1.3; in Mitochondrion
6. Water + cis-Aconitic acid <=> Isocitric acid; catalyst: Iron-responsive element-binding protein 2 (Ireb2); EC 4.2.1.3; in Mitochondrion
7. Isocitric acid + NAD => Carbon dioxide + Oxoglutaric acid + NADH + Hydrogen Ion; catalyst: Isocitrate dehydrogenase (Idh3g, 4933405O20Rik, Idh3a); EC 1.1.1.41; in Mitochondrial Matrix
8. Coenzyme A + Oxoglutaric acid + NAD => Succinyl-CoA + Carbon dioxide + NADH + Hydrogen Ion; catalyst: Oxoglutarate dehydrogenase complex (Gsr, Pdhx, Ogdh); EC 1.2.4.2; in Mitochondrial Matrix
9. Succinyl-CoA + Phosphate + Guanosine diphosphate <=> Succinic acid + Coenzyme A + Guanosine triphosphate; catalyst: Succinyl-CoA ligase (Acly, Sucla2); in Mitochondrial Matrix
10. Coenzyme Q10 + Succinic acid + FAD <=> Fumaric acid + FADH + QH2; catalyst: Succinate dehydrogenase (Sdhd, Sdhc, Sdhb, Sdha); EC 1.3.5.1; in Mitochondrial Inner Membrane
11. L-Malic acid <=> Fumaric acid + Water; catalyst: Fumarate hydratase, mitochondrial (Fh1); EC 4.2.1.2; in Mitochondrial Matrix
12. L-Malic acid + NAD <=> Oxalacetic acid + NADH + Hydrogen Ion; in Mitochondrial Matrix

Linked pathways
Glutamate Metabolism (SMP0000072) via Oxoglutaric acid; Ketone Body Metabolism (SMP0000071) via Acetyl-CoA; Valine, Leucine, and Isoleucine Degradation (SMP0000032) via Acetyl-CoA; Oxidation of Branched-Chain Fatty Acids (SMP0000030) via Acetyl-CoA; Lysine Degradation (SMP0000037) via Acetyl-CoA; Glycolysis (SMP0000040) via Pyruvic acid; Alanine Metabolism (SMP0000055) via Oxalacetic acid, Oxoglutaric acid; Fatty Acid Metabolism (SMP0000051) via Acetyl-CoA; Urea Cycle (SMP0000059) via Fumaric acid; Aspartate Metabolism (SMP0000067) via Oxalacetic acid, Fumaric acid; Tryptophan Metabolism (SMP0000063) via Acetyl-CoA; Pyruvate Metabolism (SMP0000060) via Oxalacetic acid, Acetyl-CoA, Pyruvic acid; Mitochondrial Electron Transport Chain (SMP0000355) via FADH; Malate-Aspartate Shuttle (SMP0000129) via Oxalacetic acid, Oxoglutaric acid; Gluconeogenesis (SMP0000128) via Oxalacetic acid, Oxoglutaric acid, Pyruvic acid; Tyrosine Metabolism (SMP0000006) via Fumaric acid; Glucose-Alanine Cycle (SMP0000127) via Oxoglutaric acid; Propanoate Metabolism (SMP0000016) via Acetyl-CoA, Succinic acid; Arginine and Proline Metabolism (SMP0000020) via Fumaric acid

Proteins
Citrate synthase, mitochondrial (Cs, Q9CZU6); Pyruvate dehydrogenase protein X component, mitochondrial (Pdhx, Q8BKZ9); Glutathione reductase, mitochondrial (Gsr, P47791); 2-oxoisovalerate dehydrogenase subunit beta, mitochondrial (Bckdhb, Q6P3A8); Probable isocitrate dehydrogenase [NAD] gamma 2, mitochondrial (4933405O20Rik, Q8BPC6); Isocitrate dehydrogenase [NAD] subunit alpha, mitochondrial (Idh3a, Q9D6R2); CAD protein (Cad, B2RQC6); Succinate dehydrogenase [ubiquinone] flavoprotein subunit, mitochondrial (Sdha, Q8K2B3); Succinate dehydrogenase [ubiquinone] iron-sulfur subunit, mitochondrial (Sdhb, Q9CQA3); Succinate--CoA ligase [ADP-forming] subunit beta, mitochondrial (Sucla2, Q9Z2I9); Fumarate hydratase, mitochondrial (Fh1, P97807); 2-oxoglutarate dehydrogenase, mitochondrial (Ogdh, Q8K2Z3); ATP-citrate synthase (Acly, Q91V92); Succinate dehydrogenase [ubiquinone] cytochrome b small subunit, mitochondrial (Sdhd, Q9CXV1); Iron-responsive element-binding protein 2 (Ireb2, Q811J3); Succinate dehydrogenase cytochrome b560 subunit, mitochondrial (Sdhc, Q9CZB0); Mitochondrial pyruvate carrier 1 (Mpc1, P63030); Isocitrate dehydrogenase [NAD] subunit gamma 1, mitochondrial (Idh3g, P70404)

Metabolites
Acetyl-CoA; Adenosine diphosphate; Adenosine triphosphate; Carbon dioxide; Citric acid; Coenzyme A; Coenzyme Q10; FAD; FADH; Fumaric acid; Guanosine diphosphate; Guanosine triphosphate; Hydrogen Ion; Hydrogen carbonate; Isocitric acid; L-Malic acid; NAD; NADH; Oxalacetic acid; Oxoglutaric acid; Phosphate; Pyruvic acid; QH2; Succinic acid; Succinyl-CoA; Water; cis-Aconitic acid

Description
Fumarase deficiency, also called fumaric aciduria, is a rare inborn error of metabolism (IEM) and autosomal recessive metabolic disorder caused by a defective mitochondrial fumarate hydratase. Fumarate hydratase catalyzes the conversion of fumaric acid into L-Malic acid or other way around. This disorder is characterized by a large accumulation of fumaric acid in the mitochondrial. Symptoms of the disorder include microcephaly (i.e. small head), severe developmental delay, hypotonia (i.e. weak muscle), and etc. Treatment with oral malic acid is very effective since malic acid can keep the Krebs cycle to function. Fumarase deficiency has been reported in approximately 100 people.

References
PMID 2314594, PMID 11708858, PMID 1581363, PMID 15489334, PMID 16141072, PMID 18034455, PMID 12108679, PMID 9169128, PMID 21183079, PMID 9286695